Organism: Vanilla planifolia
Source: MapMan bin assignment (PLAZA 5.0)

Genes assigned to this bin (2):
- HPP92_004811
- HPP92_004808

MapMan bin: RNA processing > RNA 3'-end processing > mRNA polyadenylation > Cleavage Stimulatory Factor (CstF) complex > component ESP1
Identifier: 16.3.1.3.4
Parent bin: RNA processing > RNA 3'-end processing > mRNA polyadenylation > Cleavage Stimulatory Factor (CstF) complex
